Organism: Marinobacterium iners DSM 11526. Proteins placed by automatic annotation (unreviewed entries).

Sub-pathway: spermidine from putrescine
Step 1 of 1: spermidine synthase (EC 2.5.1.16). Genes: speE (SAMN02745729_10281, A0A1H3ZLF6)
  S-adenosyl 3-(methylsulfanyl)propylamine + putrescine = S-methyl-5'-thioadenosine + spermidine + H(+) [RHEA:12721]

Pathway: spermidine biosynthesis (amine and polyamine biosynthesis) in Marinobacterium iners DSM 11526.
